5-phospho-alpha-D-ribose 1-diphosphate biosynthesis in Nonomuraea rhodomycinica

Class: Metabolic intermediate biosynthesis. Proteins placed by automatic annotation (unreviewed entries).

Sub-pathway: 5-phospho-alpha-D-ribose 1-diphosphate from D-ribose 5-phosphate (route I)
Step 1 of 1: ribose-phosphate diphosphokinase (EC 2.7.6.1). Genes: prs (HT134_25560, A0A7Y6MCK1)
  D-ribose 5-phosphate + ATP = 5-phospho-alpha-D-ribose 1-diphosphate + AMP + H(+) [RHEA:15609]
